Organism: Rattus norvegicus (translated from human by orthology)

Regulation collected from pathway and interaction resources:
1. E2f4 regulates transcription of [this gene product] [HTRIdb, PAZAR, ReMap, DoRothEA confidence B; PMID 17531812]
2. Esr1 regulates transcription of [this gene product] [HTRIdb, PAZAR, ReMap, DoRothEA confidence B; PMID 18414489]
3. Foxp3 regulates transcription of [this gene product] [HTRIdb; PMID 20554955]
4. Jun (Transcription factor Jun) induces transcription of [this gene product] [NTNU.Curated; PMID 17323379]
5. Nr1i2 (Nuclear receptor subfamily 1 group I member 2) induces transcription of [this gene product] [HTRI, HTRIdb, DoRothEA confidence D; PMID 19129222]
6. Binding partners, no direction known: Igfbp5 [HuRI, IntAct; PMID 32296183]

Target: Slc38a1
Identifier: Q9JM15
Protein name: Sodium-coupled neutral amino acid symporter 1